Borreliella garinii 17-56Z1
===========================

Carbohydrate-active enzymes of this genome, by CAZy family (locus or protein name [GenBank protein]).
Taxonomy ID: 29519
Lineage: cellular organisms; Bacteria; Pseudomonadati; Spirochaetota; Spirochaetia; Spirochaetales; Borreliaceae; Borreliella
Glycoside Hydrolases (GH) in 7 proteins; GlycosylTransferases (GT) in 7 proteins; Carbohydrate Esterases (CE) in 1 proteins; Carbohydrate-Binding Modules (CBM) in 3 proteins

GH3 (2): PT141_00010 [WNZ70247.1]; PT141_03110 [WNZ70810.1]
GH23 (1): PT141_01280 [WNZ71027.1]
GH63 (1): PT141_01860 [WNZ70591.1]
GH77 (1): PT141_00805 (MalQ) [WNZ70394.1]
GH170 (1): PT141_04290 [WNZ71065.1]
GHnc (1): PT141_02625 [WNZ70725.1]
GT2 (2): PT141_02850 [WNZ70766.1]; PT141_00945 [WNZ70420.1]
GT4 (1): PT141_02245 [WNZ70659.1]
GT28 (1): PT141_03865 (MurG) [WNZ70942.1]
GT51 (1): PT141_03690 [WNZ70912.1]
GT119 (2): PT141_03625 (RodA) [WNZ71043.1]; PT141_01495 (FtsW) [WNZ71029.1]
CE9 (1): PT141_00730 (NagA) [WNZ70380.1]
CBM50 (1): PT141_03840 [WNZ70937.1]
CBM50+CBM50 (1): PT141_01295 [WNZ70481.1]
CBM50+CBM50+CBM50+CBM50+CBM50 (1): PT141_03140 [WNZ70815.1]